Gut microbiome atlas model msp_0989: Carbon fixation in photosynthetic organisms
Organism: unclassified Coprococcus (metagenomic species pangenome msp_0989)
5 reactions.
The model file names no subsystems; reactions are grouped by the subsystem or pathway that their identifiers have in BiGG, VMH, KEGG or MetaCyc, so a group may be only a fragment of its pathway.

reaction | equation | compartment | EC | gene rule | PMID
D-Ribulose 1,5-bisphosphate carboxy-lyase (dimerizing) | H2O + CO2 + D-Ribulose 1,5-bisphosphate => 2 H+ + 2 3-Phosphoglycerate | cytosol | 4.1.1.39 | - | -
D-Fructose-6-phosphate D-erythrose-4-phosphate-lyase | Phosphate + H+ + D-fructose-6-phosphate => H2O + Acetylphosphate + D-Erythrose4-phosphate | cytosol | 4.1.2.9, 4.1.2.22 | - | -
D-Fructose 6-phosphate:D-glyceraldehyde-3-phosphate glycolaldehyde | D-fructose-6-phosphate + Glyceraldehyde3-phosphate <=> D-Xylulose5-phosphate + D-Erythrose4-phosphate | cytosol | 2.2.1.1 | - | -
Sedoheptulose 1,7-bisphosphate D-glyceraldehyde-3-phosphate-lyase | Sedoheptulose 1,7-bisphosphate <=> Glycerone-phosphate + D-Erythrose4-phosphate | cytosol | 4.1.2.13 | - | -
ATP:sedoheptulose 7-phosphate | ATP + Volemulose => ADP + Sedoheptulose7-phosphate | cytosol | 2.7.1.14 | - | -